MapMan bin: Protein biosynthesis > organelle machinery > peptide deformylation > formylmethionine deformylase (PDF)
Species: Zea mays
Database: MapMan bin assignment (PLAZA 5.0)
Identifier: 17.7.6.1
Parent bin: Protein biosynthesis > organelle machinery > peptide deformylation

Genes assigned to this bin (1):
- LOC103636114 (peptide deformylase 1B, chloroplastic)
